Organism: Mangrovimonas YM274, genome GCF_030908385.1 (Bacteroidota); 2 of 2 orthologous groups of one pathway present.

- AdhE, Succinate-semialdehyde dehydrogenase (COG1012; EC 1.2.1.16): RBH95_RS03125 (WP_307901279.1, 470 aa), RBH95_RS04060 (WP_307901446.1, 530 aa), RBH95_RS04400 (WP_307901508.1, 833 aa), RBH95_RS08325 (WP_307899123.1, 499 aa), RBH95_RS14600 (WP_307900305.1, 479 aa), RBH95_RS14770 (WP_307900336.1, 541 aa), RBH95_RS15675 (WP_307900504.1, 527 aa), RBH95_RS16590 (WP_307900680.1, 517 aa)
- PutA, Proline dehydrogenase (COG0506; EC 1.5.5.2): RBH95_RS08865 (WP_307899226.1, 391 aa)

Pathway or system: Proline degradation.
